NAD(+) biosynthesis in Campylobacter portucalensis

Class: Cofactor biosynthesis. Proteins placed by automatic annotation (unreviewed entries).

Sub-pathway: nicotinate D-ribonucleotide from nicotinate
Step 1 of 1: nicotinate phosphoribosyltransferase (EC 6.3.4.21). Genes: F1B92_01700 (A0A6L5WFQ3)
  5-phospho-alpha-D-ribose 1-diphosphate + nicotinate + ATP + H2O = nicotinate beta-D-ribonucleotide + ADP + phosphate + diphosphate [RHEA:36163]

Sub-pathway: deamido-NAD(+) from nicotinate D-ribonucleotide
Step 1 of 1: nicotinate-nucleotide adenylyltransferase (EC 2.7.7.18). Genes: nadD (F1B92_00120, A0A6L5WHE5)
  nicotinate beta-D-ribonucleotide + ATP + H(+) = deamido-NAD(+) + diphosphate [RHEA:22860]

Sub-pathway: NAD(+) from deamido-NAD(+) (ammonia route)
Step 1 of 1: NAD(+) synthase (EC 6.3.1.5). Genes: nadE (F1B92_07915, A0A6L5WM59)
  deamido-NAD(+) + NH4(+) + ATP = AMP + diphosphate + NAD(+) + H(+) [RHEA:21188]
